MapMan bin: DNA damage response > DNA damage sensing and signalling > DNA damage checkpoint activation > ATR-ATRIP DNA damage sensor complex > kinase component ATR
Species: Hordeum vulgare
Database: MapMan bin assignment (PLAZA 5.0)
Identifier: 14.1.3.1.1
Parent bin: DNA damage response > DNA damage sensing and signalling > DNA damage checkpoint activation > ATR-ATRIP DNA damage sensor complex

Genes assigned to this bin (1):
- Horvu_MOREX_7H01G718000
